Organism: Actinidia chinensis
Source: MapMan bin assignment (PLAZA 5.0)

Genes assigned to this bin (4):
Actinidia12893, Actinidia22434, Actinidia22440, Actinidia22453

MapMan bin: Vesicle trafficking > post-Golgi trafficking > vesicle tethering > HOPS/CORVET tethering complexes > CORVET-specific component VPS3
Identifier: 22.3.4.9.7
Parent bin: Vesicle trafficking > post-Golgi trafficking > vesicle tethering > HOPS/CORVET tethering complexes
